# Photosynthesis > photophosphorylation > photosystem II

Organism: Davidia involucrata
Source: MapMan bin assignment (PLAZA 5.0)

Photosynthesis > photophosphorylation > photosystem II > LHC-II complex (17):
Dinv07871, Dinv05351, Dinv23128, Dinv22363, Dinv40496, Dinv22069, Dinv32281, Dinv07873, Dinv05349, Dinv08343, Dinv05247, Dinv23348, Dinv23130, Dinv37396, Dinv24206, Dinv32282, Dinv30710

Photosynthesis > photophosphorylation > photosystem II > PS-II complex (11):
- Dinv09347
- Dinv11022
- Dinv17849
- Dinv19628
- Dinv20234
- Dinv22170
- Dinv22474
- Dinv26780
- Dinv39928
- Dinv41836
- Dinv43432

Photosynthesis > photophosphorylation > photosystem II > assembly (49):
- Dinv01185
- Dinv03750
- Dinv03833
- Dinv04312
- Dinv06213
- Dinv06973
- Dinv07254
- Dinv09402
- Dinv11572
- Dinv11718
- Dinv13829
- Dinv14950
- Dinv15385
- Dinv15502
- Dinv15720
- Dinv20167
- Dinv20215
- Dinv20627
- Dinv22903
- Dinv22967
- Dinv23280
- Dinv23619
- Dinv23645
- Dinv23684
- Dinv23978
- Dinv25133
- Dinv25794
- Dinv25895
- Dinv26426
- Dinv28549
- Dinv28875
- Dinv29086
- Dinv33033
- Dinv33190
- Dinv33400
- Dinv33424
- Dinv34532
- Dinv35232
- Dinv35260
- Dinv35574
- Dinv35687
- Dinv37770
- Dinv38561
- Dinv40154
- Dinv41044
- Dinv41889
- Dinv42154
- Dinv43066
- Dinv43633

Photosynthesis > photophosphorylation > photosystem II > repair and reassembly cycle (12):
- Dinv02557
- Dinv06194
- Dinv08368
- Dinv11009
- Dinv13479
- Dinv14047
- Dinv14048
- Dinv22762
- Dinv31833
- Dinv31928
- Dinv32002
- Dinv33499

Photosynthesis > photophosphorylation > photosystem II > photosynthetic acclimation (35):
- Dinv07219
- Dinv11559
- Dinv13622
- Dinv15757
- Dinv16947
- Dinv17758
- Dinv19279
- Dinv19490
- Dinv21133
- Dinv22282
- Dinv22772
- Dinv25354
- Dinv25942
- Dinv27311
- Dinv28353
- Dinv28691
- Dinv29259
- Dinv30479
- Dinv30900
- Dinv32545
- Dinv32650
- Dinv34260
- Dinv34847
- Dinv36200
- Dinv36505
- Dinv38018
- Dinv38665
- Dinv39845
- Dinv39846
- Dinv41297
- Dinv42184
- Dinv42695
- Dinv43886
- Dinv43928
- Dinv44533

Identifier: 1.1.1
Parent bin: Photosynthesis > photophosphorylation
Child terms with annotated genes: Photosynthesis > photophosphorylation > photosystem II > LHC-II complex (17); Photosynthesis > photophosphorylation > photosystem II > PS-II complex (11); Photosynthesis > photophosphorylation > photosystem II > assembly (49); Photosynthesis > photophosphorylation > photosystem II > repair and reassembly cycle (12); Photosynthesis > photophosphorylation > photosystem II > photosynthetic acclimation (35)
